Nutrient uptake > nitrogen assimilation > nitrate uptake system > regulatory factor (NRT3)
Coffea canephora, MapMan bin assignment (PLAZA 5.0)

Identifier: 25.1.2.6
Parent bin: Nutrient uptake > nitrogen assimilation > nitrate uptake system

Genes assigned to this bin (2):
- Cc04_g11360
- Cc04_g11370
